Iron uptake and transport in root vascular system

Organism: Triticum spelta subsp. spelta
Source: Plant Reactome R-TSP-9025727; GO: iron ion transport (GO:0006826)

Inferred computationally, by protein orthology, from the curated rice pathway; names of forms and residue numbers follow that pathway's proteins.

Parent pathway: Response to iron deficiency

Steps (the source gives no order; links and order are inferred where one step's product is used by another), forming a cycle whose starting point here is arbitrary:

(1) Fe(III)-DMA influx through YSL15 membrane transporter
Equation: Fe(III)-DMA [extracellular region] -> Fe(III)-DMA [cytosol]
Where:
  Fe(III)-DMA = complex of 2'-deoxymugineic acid, Fe3+
Followed by: step 2

(2) Export of Fe(III)-DMA from xylem cell to extracellular space
Equation: Fe(III)-DMA [cytosol] -> Fe(III)-DMA [extracellular region]
Followed by: step 1, step 3, step 4

(3) Fe(III)-DMA influx through YSL16 membrane transporter
Equation: Fe(III)-DMA [extracellular region] -> Fe(III)-DMA [cytosol]
Enzyme or catalyst: Homologues of YSL16 [plasma membrane], iron chelate transmembrane transporter activity
Where:
  Homologues of YSL16 = any of TraesTSP2B01G444500, TraesTSP2A01G420300, TraesTSP2D01G421900
Followed by: step 2

(4) Import of Fe(III)-DMA from extracellular space to phloem cell
Equation: Fe(III)-DMA [extracellular region] -> Fe(III)-DMA [cytosol]
Followed by: step 2

(5) Export of Fe(II)-NA from xylem cell to extracellular space
Equation: Fe(II)-NA [cytosol] -> Fe(II)-NA [extracellular region]
Where:
  Fe(II)-NA = complex of nicotianamine, Fe2+
  nicotianamine = (S,S,S)-nicotianamine
Followed by: step 6

(6) Import of Fe(II)-NA from extracelluar space to phloem cell
Equation: Fe(II)-NA [extracellular region] -> Fe(II)-NA [cytosol]
Enzyme or catalyst: Homologues of YSL2 [plasma membrane], iron-nicotianamine transmembrane transporter activity
Where:
  Homologues of YSL2 = any of TraesTSP6D01G237400, TraesTSP6A01G220900, TraesTSP6B01G290000
Followed by: step 5

(7) DMA efflux mediated by TOM1
Equation: 2'-deoxymugineic acid [cytosol] -> 2'-deoxymugineic acid [extracellular region]
Enzyme or catalyst: Homologues of TOM1 [plasma membrane], transmembrane transporter activity
Where:
  Homologues of TOM1 = any of TraesTSP4D01G346300, TraesTSP4B01G349900, TraesTSP4A01G195100, TraesTSP5A01G528400, TraesTSP4D01G132100, TraesTSP4B01G137900
Follows, from another pathway: Synthesis of DMA (in Mugineic acid biosynthesis)

(8) Fe(II) influx through IRT1 membrane transporter
Equation: Fe2+ [extracellular region] -> Fe2+ [cytosol]

(9) Fe(II) influx through IRT2 membrane transporter
Equation: Fe2+ [extracellular region] -> Fe2+ [cytosol]
Enzyme or catalyst: Homologues of IRT1 [plasma membrane], zinc ion transmembrane transporter activity
Where:
  Homologues of IRT1 = any of TraesTSP4A01G404000, TraesTSP4B01G020700, TraesTSP4D01G017700, TraesTSP4A01G305900, TraesTSP7D01G110300

(10) Fe(II) influx through NRAMP1 membrane transporter
Equation: Fe2+ [extracellular region] -> Fe2+ [cytosol]
Enzyme or catalyst: Homologues of NRAMP1 [plasma membrane], iron ion transmembrane transporter activity
Where:
  Homologues of NRAMP1 = any of TraesTSP7D01G356800, TraesTSP7A01G353900

(11) Export of Fe(II) from xylem cell to extracellular space
Equation: Fe2+ [cytosol] -> Fe2+ [extracellular region]

(12) Import of Fe(II) from extracellular space to phloem cell
Equation: Fe2+ [extracellular region] -> Fe2+ [cytosol]
Enzyme or catalyst: Homologues of IRT1 [plasma membrane], zinc ion transmembrane transporter activity

(13) DMA efflux mediated by TOM2
Equation: 2'-deoxymugineic acid [cytosol] -> 2'-deoxymugineic acid [extracellular region]
Enzyme or catalyst: Homologues of TOM2 [plasma membrane], transmembrane transporter activity
Where:
  Homologues of TOM2 = any of TraesTSP5B01G149900, TraesTSP5D01G167800, TraesTSP5A01G149700
Follows, from another pathway: Synthesis of DMA (in Mugineic acid biosynthesis)

Genes (22): TraesTSP2A01G420300, TraesTSP2B01G444500, TraesTSP2D01G421900, TraesTSP4A01G195100, TraesTSP4A01G305900, TraesTSP4A01G404000, TraesTSP4B01G020700, TraesTSP4B01G137900, TraesTSP4B01G349900, TraesTSP4D01G017700, TraesTSP4D01G132100, TraesTSP4D01G346300, TraesTSP5A01G149700, TraesTSP5A01G528400, TraesTSP5B01G149900, TraesTSP5D01G167800, TraesTSP6A01G220900, TraesTSP6B01G290000, TraesTSP6D01G237400, TraesTSP7A01G353900, TraesTSP7D01G110300, TraesTSP7D01G356800